Organism: Quercus lobata
Source: MapMan bin assignment (PLAZA 5.0)

Genes assigned to this bin (3):
- LOC115953778 (putative transcription elongation factor SPT5 homolog 1)
- LOC115952019 (putative transcription elongation factor SPT5 homolog 1)
- QL02p025489

MapMan bin: RNA biosynthesis > RNA polymerase II-dependent transcription > transcription elongation > SPT4-SPT5 transcription elongation complex > component SPT5
Identifier: 15.3.5.3.2
Parent bin: RNA biosynthesis > RNA polymerase II-dependent transcription > transcription elongation > SPT4-SPT5 transcription elongation complex
